MapMan bin: Cellular respiration > tricarboxylic acid cycle > succinyl-CoA ligase heterodimer
Species: Populus trichocarpa
Database: MapMan bin assignment (PLAZA 5.0)
Identifier: 2.3.5
Parent bin: Cellular respiration > tricarboxylic acid cycle
Child terms with annotated genes: Cellular respiration > tricarboxylic acid cycle > succinyl-CoA ligase heterodimer > subunit alpha (3); Cellular respiration > tricarboxylic acid cycle > succinyl-CoA ligase heterodimer > subunit beta (2)

Cellular respiration > tricarboxylic acid cycle > succinyl-CoA ligase heterodimer > subunit alpha (3):
LOC7486370 LOC7454042 LOC18103612

Cellular respiration > tricarboxylic acid cycle > succinyl-CoA ligase heterodimer > subunit beta (2):
- LOC7474514 (succinate--CoA ligase [ADP-forming] subunit beta, mitochondrial)
- LOC7455712 (succinate--CoA ligase [ADP-forming] subunit beta, mitochondrial)
